Organism: Rhizobium aethiopicum. Proteins placed by automatic annotation (unreviewed entries).

Sub-pathway: GDP-L-fucose from GDP-alpha-D-mannose
Step 2 of 2: GDP-L-fucose synthase (EC 1.1.1.271). Genes: fcl (GGD53_001957, A0A7W6MFM6)
  GDP-beta-L-fucose + NADP(+) = GDP-4-dehydro-alpha-D-rhamnose + NADPH + H(+) [RHEA:18885]

Pathway: GDP-L-fucose biosynthesis via de novo pathway (nucleotide-sugar biosynthesis) in Rhizobium aethiopicum.
